Organism: Candidatus Methanospirare jalkutatii, genome GCA_025962715.1 (Euryarchaeota); 1 of 14 orthologous groups of one pathway present.

- EarA, Transcriptional regulator of archaellar operon (COG3373): N2V74_01080 (UYZ40320.1, 145 aa), N2V74_04780 (UYZ39523.1, 143 aa)
Not found in this genome: ArlA (COG1681), ArlJ (COG1955), ArlH (COG2874), ArlD (COG3351), ArlC (COG3352), ArlF (COG3353), ArlG (COG3354), AbfR1 (COG3355), ArnR (COG4742), ArlK (COG6082), ArlX (COG6090), CheF (COG2469), TbsP (COG6084)

Pathway or system: Archaella.
